L-proline biosynthesis in Mariniphaga sediminis

Class: Amino-acid biosynthesis. Proteins placed by automatic annotation (unreviewed entries).

Sub-pathway: L-glutamate 5-semialdehyde from L-glutamate
Step 1 of 2: glutamate 5-kinase (EC 2.7.2.11). Genes: proB (D1164_04085, A0A399D8M6)
  L-glutamate + ATP = L-glutamyl 5-phosphate + ADP [RHEA:14877]
Step 2 of 2: glutamate-5-semialdehyde dehydrogenase (EC 1.2.1.41). Genes: proA (D1164_04080, A0A399D545)
  L-glutamate 5-semialdehyde + phosphate + NADP(+) = L-glutamyl 5-phosphate + NADPH + H(+) [RHEA:19541]

Sub-pathway: L-proline from L-glutamate 5-semialdehyde
Step 1 of 1: pyrroline-5-carboxylate reductase (EC 1.5.1.2). Genes: proC (D1164_04090, A0A399D9I2)
  L-proline + NAD(+) = (S)-1-pyrroline-5-carboxylate + NADH + 2 H(+) [RHEA:14105]
  L-proline + NADP(+) = (S)-1-pyrroline-5-carboxylate + NADPH + 2 H(+) [RHEA:14109]

Not placed at a step:
Other members. Genes: rocD (D1164_21970, A0A399CY77)
